Acetyl-CoA biosynthesis in Achromobacter anxifer

Class: Metabolic intermediate biosynthesis. Proteins placed by automatic annotation (unreviewed entries).

Sub-pathway: acetyl-CoA from acetate
Step 1 of 2: acetate kinase (EC 2.7.2.1). Genes: ackA (LMG26858_01777, A0A6S7CM31)
  acetate + ATP = acetyl phosphate + ADP [RHEA:11352]
